Pathway: Ubiquinone and other terpenoid-quinone biosynthesis - Lucilia cuprina (Australian sheep blowfly)
KEGG pathway lcq00130
Organism: Lucilia cuprina (Australian sheep blowfly) (Eukaryotes > Animals > Insects > Diptera)
Derived from the reference map by orthology, which does not show that the pathway is active here.
Only part of this genome's gene assignments is listed here.
Class: Metabolism > Metabolism of cofactors and vitamins

[Ubiquinone biosynthesis, eukaryotes, 4-hydroxybenzoate + polyprenyl-PP => ubiquinone (module M00128, complete in this genome)]
Step 1: 4-Hydroxybenzoate + all-trans-Polyprenyl diphosphate => 4-Hydroxy-3-polyprenylbenzoate. all-trans-Polyprenyl diphosphate + 4-Hydroxybenzoate <=> 4-Hydroxy-3-polyprenylbenzoate + Diphosphate (R05000, EC 2.5.1.39). Catalysed by 4-hydroxybenzoate polyprenyltransferase: Coq2 (111690978).
Step 2: 4-Hydroxy-3-polyprenylbenzoate => 3,4-Dihydroxy-5-polyprenylbenzoate. 4-Hydroxy-3-polyprenylbenzoate + 2 Reduced [2Fe-2S] ferredoxin + Oxygen + 2 H+ <=> 3,4-Dihydroxy-5-polyprenylbenzoate + 2 Oxidized [2Fe-2S] ferredoxin + H2O (R08770, EC 1.14.15.45). Catalysed by 4-hydroxy-3-polyprenylbenzoate 5-hydroxylase / 2-methoxy-6-polyprenylphenol 4-hydroxylase: Coq6 (111681678).
Step 3: 3,4-Dihydroxy-5-polyprenylbenzoate => 3-Methoxy-4-hydroxy-5-polyprenylbenzoate. 3,4-Dihydroxy-5-polyprenylbenzoate + S-Adenosyl-L-methionine <=> 3-Methoxy-4-hydroxy-5-polyprenylbenzoate + S-Adenosyl-L-homocysteine (R08771, EC 2.1.1.114). Catalysed by polyprenyldihydroxybenzoate methyltransferase / 3-demethylubiquinol 3-O-methyltransferase: Coq3 (111686435).
Step 4: 3-Methoxy-4-hydroxy-5-polyprenylbenzoate => 2-Polyprenyl-6-methoxyphenol. 3-Methoxy-4-hydroxy-5-polyprenylbenzoate <=> 2-Polyprenyl-6-methoxyphenol + CO2 (R08772, EC 4.1.1.130). Catalysed by 4-hydroxy-3-methoxy-5-polyprenylbenzoate decarboxylase: Coq4 (111682813).
Step 5: 2-Polyprenyl-6-methoxyphenol => 2-Methoxy-6-all-trans-polyprenyl-1,4-benzoquinol. 2-Polyprenyl-6-methoxyphenol + 2 Reduced [2Fe-2S] ferredoxin + Oxygen + 2 H+ <=> 2-Methoxy-6-all-trans-polyprenyl-1,4-benzoquinol + 2 Oxidized [2Fe-2S] ferredoxin + H2O (R13426, EC 1.14.15.46). Catalysed by 4-hydroxy-3-polyprenylbenzoate 5-hydroxylase / 2-methoxy-6-polyprenylphenol 4-hydroxylase: Coq6.
Step 6: 2-Methoxy-6-all-trans-polyprenyl-1,4-benzoquinol => 5-Methoxy-2-methyl-3-(all-trans-polyprenyl)benzene-1,4-diol. S-Adenosyl-L-methionine + 2-Methoxy-6-all-trans-polyprenyl-1,4-benzoquinol <=> S-Adenosyl-L-homocysteine + 5-Methoxy-2-methyl-3-(all-trans-polyprenyl)benzene-1,4-diol (R09737, EC 2.1.1.201). Catalysed by 2-methoxy-6-polyprenyl-1,4-benzoquinol methylase: Coq5 (111686463).
Step 7: 5-Methoxy-2-methyl-3-(all-trans-polyprenyl)benzene-1,4-diol <=> 2-Polyprenyl-3-methyl-6-methoxy-1,4-benzoquinone. Reaction R13456.
Step 8: 2-Polyprenyl-3-methyl-6-methoxy-1,4-benzoquinone => 2-Polyprenyl-3-methyl-5-hydroxy-6-methoxy-1,4-benzoquinone. 2-Polyprenyl-3-methyl-6-methoxy-1,4-benzoquinone + NADH + Oxygen <=> 2-Polyprenyl-3-methyl-5-hydroxy-6-methoxy-1,4-benzoquinone + NAD+ + H2O (R13408, EC 1.14.13.253). Catalysed by 3-demethoxyubiquinone 3-hydroxylase (NADH): Coq7 (111690835).
Step 9: 2-Polyprenyl-3-methyl-5-hydroxy-6-methoxy-1,4-benzoquinone <=> Ubiquinone. 2-Polyprenyl-3-methyl-5-hydroxy-6-methoxy-1,4-benzoquinone + S-Adenosyl-L-methionine <=> Ubiquinone + S-Adenosyl-L-homocysteine (R08781, EC 2.1.1.64). Catalysed by polyprenyldihydroxybenzoate methyltransferase / 3-demethylubiquinol 3-O-methyltransferase: Coq3.

[Further reactions]
* 5-Methoxy-2-methyl-3-(all-trans-polyprenyl)benzene-1,4-diol => 3-Demethylubiquinol. 5-Methoxy-2-methyl-3-(all-trans-polyprenyl)benzene-1,4-diol + Reduced acceptor + Oxygen <=> 3-Demethylubiquinol + Acceptor + H2O (R12067, EC 1.14.99.60). Catalysed by 3-demethoxyubiquinol 3-hydroxylase: Coq7.
* Phylloquinol => Vitamin K1 epoxide. Gla protein + Vitamin K1 epoxide + H2O <=> Gla protein precursor + Phylloquinol + CO2 + Oxygen (R05144, EC 4.1.1.90). Catalysed by vitamin K-dependent gamma-carboxylase: 111686371.
* Vitamin K1 epoxide => Phylloquinone. Phylloquinone + Oxidized dithiothreitol + H2O <=> Vitamin K1 epoxide + Dithiothreitol (R03511, EC 1.17.4.4). Catalysed by vitamin-K-epoxide reductase (warfarin-sensitive): Vkor (111682432).
* Links 2-Polyprenyl-3-methyl-6-methoxy-1,4-benzoquinone and 2-Polyprenyl-3-methyl-5-hydroxy-6-methoxy-1,4-benzoquinone. 2-Polyprenyl-3-methyl-6-methoxy-1,4-benzoquinone + Reduced acceptor + Oxygen <=> 2-Polyprenyl-3-methyl-5-hydroxy-6-methoxy-1,4-benzoquinone + Acceptor + H2O (R08775, EC 1.14.13.-). Catalysed by 3-demethoxyubiquinol 3-hydroxylase: Coq7.
* Menaquinol => 2,3-Epoxymenaquinone. 2,3-Epoxymenaquinone + Gla protein + H2O <=> Menaquinol + Gla protein precursor + CO2 + Oxygen (R09991, EC 4.1.1.90). Catalysed by vitamin K-dependent gamma-carboxylase: 111686371.
* 2,3-Epoxymenaquinone => Menaquinone. 2,3-Epoxymenaquinone + Dithiothreitol <=> Menaquinone + Oxidized dithiothreitol + H2O (R09992, EC 1.17.4.4). Catalysed by vitamin-K-epoxide reductase (warfarin-sensitive): Vkor.
* L-Tyrosine => 3-(4-Hydroxyphenyl)pyruvate. L-Tyrosine + 2-Oxoglutarate <=> 3-(4-Hydroxyphenyl)pyruvate + L-Glutamate (R00734, EC 2.6.1.5). Catalysed by tyrosine aminotransferase: Tat (111682280).
* 3-(4-Hydroxyphenyl)pyruvate => Homogentisate. 3-(4-Hydroxyphenyl)pyruvate + Oxygen <=> Homogentisate + CO2 (R02521, EC 1.13.11.27). Catalysed by 4-hydroxyphenylpyruvate dioxygenase: 111686074.
* 4-Coumarate => p-Coumaroyl-CoA. ATP + 4-Coumarate + CoA <=> AMP + Diphosphate + p-Coumaroyl-CoA (R01616, EC 6.2.1.12). Catalysed by 4-coumarate--CoA ligase: 111676175, 111678252, 111686877.
* 2-Hexaprenyl-3-methyl-5-hydroxy-6-methoxy-1,4-benzoquinone => Ubiquinone. 2-Hexaprenyl-3-methyl-5-hydroxy-6-methoxy-1,4-benzoquinone + S-Adenosyl-L-methionine <=> Ubiquinone-6 + S-Adenosyl-L-homocysteine (R02175, EC 2.1.1.64). Catalysed by polyprenyldihydroxybenzoate methyltransferase / 3-demethylubiquinol 3-O-methyltransferase: Coq3.
* S-Adenosyl-L-methionine + 3-Demethylubiquinone-9 <=> S-Adenosyl-L-homocysteine + Ubiquinone-9 (R07235, EC 2.1.1.64). Catalysed by polyprenyldihydroxybenzoate methyltransferase / 3-demethylubiquinol 3-O-methyltransferase: Coq3.
* 2-Polyprenyl-6-methoxyphenol + Oxygen <=> 2-Polyprenyl-6-methoxy-1,4-benzoquinone + H2O (R08773, EC 1.14.13.-). Catalysed by 4-hydroxy-3-polyprenylbenzoate 5-hydroxylase / 2-methoxy-6-polyprenylphenol 4-hydroxylase: Coq6.
* 2-Polyprenyl-6-methoxy-1,4-benzoquinone + S-Adenosyl-L-methionine <=> 2-Polyprenyl-3-methyl-6-methoxy-1,4-benzoquinone + S-Adenosyl-L-homocysteine (R08774). Catalysed by 2-methoxy-6-polyprenyl-1,4-benzoquinol methylase: Coq5.

[Modules complete in this genome]
* Ubiquinone biosynthesis, eukaryotes, 4-hydroxybenzoate + polyprenyl-PP => ubiquinone (M00128)
